Organism: Prunus persica. Proteins placed by automatic annotation (unreviewed entries).

Member: 15-cis-phytoene desaturase (EC 1.3.5.5). Genes: PDS (M5XQ45), PRUPE_1G174100 (A0A251QZX6)
  2 a plastoquinone + 15-cis-phytoene = 9,9',15-tri-cis-zeta-carotene + 2 a plastoquinol [RHEA:30287]
Member: 9,9'-di-cis-zeta-carotene desaturase (EC 1.3.5.6). Genes: ZDS (M5WAB3), PRUPE_6G340000 (A0A251NZN5)
  9,9'-di-cis-zeta-carotene + 2 a quinone = 7,7',9,9'-tetra-cis-lycopene + 2 a quinol [RHEA:30955]
Member: prolycopene isomerase (EC 5.2.1.13). Genes: PRUPE_7G089400 (A0A251N8U2)
  7,7',9,9'-tetra-cis-lycopene = all-trans-lycopene [RHEA:30971]
Other members. Genes: PRUPE_6G340000 (A0A251NZL1), PRUPE_1G174100 (A0A251QYR7)

Pathway: lycopene biosynthesis (carotenoid biosynthesis) in Prunus persica.
